L-isoleucine biosynthesis in Rothia dentocariosa

Class: Amino-acid biosynthesis. Proteins placed by automatic annotation (unreviewed entries).

Sub-pathway: L-isoleucine from 2-oxobutanoate
Step 1 of 4: acetolactate synthase (EC 2.2.1.6). Genes: CRM92_02915 (A0A269YLW9), CRM92_02920 (A0A2A8D7Q9)
  2 pyruvate + H(+) = (2S)-2-acetolactate + CO2 [RHEA:25249]
Step 2 of 4: ketol-acid reductoisomerase (NADP(+)) (EC 1.1.1.86); ketol-acid reductoisomerase [NAD(P)(+)] (EC 1.1.1.383). Genes: ilvC (CRM92_02910, A0A2A8D7Z0)
  (2R)-2,3-dihydroxy-3-methylbutanoate + NADP(+) = (2S)-2-acetolactate + NADPH + H(+) [RHEA:22068]
  (2R,3R)-2,3-dihydroxy-3-methylpentanoate + NADP(+) = (S)-2-ethyl-2-hydroxy-3-oxobutanoate + NADPH + H(+) [RHEA:13493]
Step 3 of 4: dihydroxy-acid dehydratase (EC 4.2.1.9). Genes: ilvD (CRM92_07970, A0A2A8D5C6)
  (2R,3R)-2,3-dihydroxy-3-methylpentanoate = (S)-3-methyl-2-oxopentanoate + H2O [RHEA:27694]
  (2R)-2,3-dihydroxy-3-methylbutanoate = 3-methyl-2-oxobutanoate + H2O [RHEA:24809]
Step 4 of 4: branched-chain-amino-acid transaminase (EC 2.6.1.42). Genes: CRM92_02855 (A0A2A8D7N5)
  L-isoleucine + 2-oxoglutarate = (S)-3-methyl-2-oxopentanoate + L-glutamate [RHEA:24801]
  L-valine + 2-oxoglutarate = 3-methyl-2-oxobutanoate + L-glutamate [RHEA:24813]
  L-leucine + 2-oxoglutarate = 4-methyl-2-oxopentanoate + L-glutamate [RHEA:18321]
